Pathway: Nucleotide excision repair - Zeus faber (John dory)
KEGG pathway zfa03420
Organism: Zeus faber (John dory) (Eukaryotes > Animals > Fishes > Zeiformes)
Derived from the reference map by orthology, which does not show that the pathway is active here.
Only part of this genome's gene assignments is listed here.
Class: Genetic Information Processing > Replication and repair

Genes:
* pole (307232711): DNA polymerase epsilon subunit 1 [K02324; EC 2.7.7.7]
* pold1 (307237464): DNA polymerase delta subunit 1 [K02327; EC 2.7.7.7]
* polr2f (307236517): DNA-directed RNA polymerases I, II, and III subunit RPABC2 [K03014]
* gtf2h2 (307232261): transcription initiation factor TFIIH subunit 2 [K03142]
* pole4 (307234427): DNA polymerase epsilon subunit 4 [K03506; EC 2.7.7.7]
* rbx1 (307237008): E3 ubiquitin-protein ligase RBX1 [K03868; EC 2.3.2.32]
* pcna (307233300): proliferating cell nuclear antigen [K04802]
* rfc1 (307229274): replication factor C subunit 1 [K10754]
* rfc2 (307241679): replication factor C subunit 2/4 [K10755]
* rfc4 (307241764): replication factor C subunit 2/4 [K10755]
* rfc5 (307232517): replication factor C subunit 3/5 [K10756]
* rfc3 (307240297): replication factor C subunit 3/5 [K10756]
* rad23aa (307236678): UV excision repair protein RAD23 [K10839]
* xpa (307229722): DNA-repair protein complementing XP-A cells [K10847]
